Organism: Panicum hallii
Source: MapMan bin assignment (PLAZA 5.0)

Genes assigned to this bin (11):
Pahal.1G038400, Pahal.1G102600, Pahal.3G240100, Pahal.4G118600, Pahal.5G043200, Pahal.5G043300, Pahal.5G110900, Pahal.6G117600, Pahal.7G262300, Pahal.9G475900, Pahal.9G622400

MapMan bin: Protein modification > phosphorylation > TKL protein kinase superfamily > protein kinase (LRR-VII)
Identifier: 18.4.1.7
Parent bin: Protein modification > phosphorylation > TKL protein kinase superfamily
